Ribosome - Podospora anserina
KEGG pathway pan03010
Organism: Podospora anserina (Eukaryotes > Fungi > Ascomycetes > Sordariomycetes)
Derived from the reference map by orthology, which does not show that the pathway is active here.
Class: Genetic Information Processing > Translation

## Genes
* PODANSg1882: hypothetical protein [K02967]
* PODANSg7121: hypothetical protein [K02986]
* PODANSg6710: hypothetical protein [K02988]
* PODANSg2550: hypothetical protein [K02990]
* PODANSg2920: hypothetical protein [K02992]
* PODANSg09903: hypothetical protein [K02994]
* PODANSg9083: hypothetical protein [K02996]
* PODANSg09458: hypothetical protein [K02948]
* PODANS72p031: hypothetical protein [K02950]
* PODANSg8705: hypothetical protein [K02952]
* PODANSg3927: hypothetical protein [K02954]
* PODANS72p281: hypothetical protein [K02959]
* PODANSg9239: hypothetical protein [K02961]
* PODANSg7974: hypothetical protein [K02963]
* PODANSg3893: hypothetical protein [K02965]
* PODANSg2386: hypothetical protein [K02981]
* PODANSg5063: hypothetical protein [K02985]
* PODANSg8334: hypothetical protein [K02984]
* PODANSg4490: hypothetical protein [K02987]
* PODANSg6862: hypothetical protein [K02989]
* PODANSg6602: hypothetical protein [K02991]
* PODANSg4582: hypothetical protein [K02993]
* PODANSg6614: hypothetical protein [K02995]
* PODANSg035: hypothetical protein [K02997]
* PODANSg6740: hypothetical protein [K02947]
* PODANSg5874: hypothetical protein [K02949]
* PODANSg5418: hypothetical protein [K02951]
* PODANSg4268: hypothetical protein [K02953]
* PODANSg5559: hypothetical protein [K02955]
* PODANSg4143: hypothetical protein [K02958]
* PODANSg5419: hypothetical protein [K02957]
* PODANSg10082: hypothetical protein [K02960]
* PODANSg3676: hypothetical protein [K02962]
* PODANSg5073: hypothetical protein [K02964]
* PODANSg5563: hypothetical protein [K02966]
* PODANSg1371: hypothetical protein [K02969]
* PODANSg09314: hypothetical protein [K02971]
* PODANSg6365: hypothetical protein [K02973]
* PODANSg228: hypothetical protein [K02974]
* PODANSg6863: hypothetical protein [K02975]
* PODANSg1886: hypothetical protein [K02976]
* PODANSg3948: hypothetical protein [K02978]
* PODANSg1887: hypothetical protein [K02977]
* PODANSg0995: hypothetical protein [K02979]
* PODANSg9062: hypothetical protein [K02980]
* PODANSg2385: hypothetical protein [K02983]
* PODANSg4476: hypothetical protein [K02983]
* PODANSg7031: hypothetical protein [K02998]
* PODANSg8478: hypothetical protein [K02863]
* PODANSg2115: hypothetical protein [K02886]
* PODANSg6748: hypothetical protein [K02906]
* PODANSg8308: hypothetical protein [K02926]
* PODANSg8975: hypothetical protein [K02931]
* PODANSg3149: hypothetical protein [K02933]
* PODANSg5408: hypothetical protein [K02935]
* PODANSg7457: hypothetical protein [K02864]
* PODANSg6169: hypothetical protein [K02867]
* PODANSg5538: hypothetical protein [K02871]
* PODANSg2554: hypothetical protein [K02876]
* PODANSg7929: hypothetical protein [K02879]
* PODANSg4150: hypothetical protein [K02888]
* PODANSg7205: hypothetical protein [K02892]
* PODANSg6543: hypothetical protein [K02895]
* PODANSg511: hypothetical protein [K02902]
* PODANSg6773: hypothetical protein [K02907]
* PODANSg6409: hypothetical protein [K02911]
* PODANSg3196: hypothetical protein [K02913]
* PODANSg8799: hypothetical protein [K02914]
* PODANSg2338: hypothetical protein [K02919]
* PODANSg6566: hypothetical protein [K02925]
* PODANSg8400: hypothetical protein [K02930]
* PODANSg9148: hypothetical protein [K02932]
* PODANSg2066: hypothetical protein [K02934]
* PODANSg5560: hypothetical protein [K02937]
* PODANSg2944: hypothetical protein [K02936]
* PODANSg5218: hypothetical protein [K02938]
* PODANSg2078: hypothetical protein [K02940]
* PODANSg9183: hypothetical protein [K02866]
* PODANSg4998: hypothetical protein [K02865]
* PODANSg10112: hypothetical protein [K02868]
* PODANSg8038: hypothetical protein [K02870]
* PODANSg2829: hypothetical protein [K02873]
* PODANSg8264: hypothetical protein [K02872]
* PODANSg3900: hypothetical protein [K02875]
* PODANSg6754: hypothetical protein [K02877]
* PODANSg9073: hypothetical protein [K02880]
* PODANSg906: hypothetical protein [K02883]
* PODANSg09630: hypothetical protein [K02882]
* PODANSg673: hypothetical protein [K02885]
* PODANSg036: hypothetical protein [K02889]
* PODANSg8036: hypothetical protein [K02891]
* PODANSg09258: hypothetical protein [K02894]
* PODANSg5283: hypothetical protein [K02893]
* PODANSg3787: hypothetical protein [K02896]
* PODANSg3914: hypothetical protein [K02896]
* PODANSg6966: hypothetical protein [K02898]
* PODANSg6686: hypothetical protein [K02901]
* PODANSg9030: hypothetical protein [K02900]
* PODANSg5467: hypothetical protein [K02903]
* PODANSg4969: hypothetical protein [K02905]
* PODANSg9182: hypothetical protein [K02908]
* PODANSg09648: hypothetical protein [K02910]
* PODANSg4940: hypothetical protein [K02912]
* PODANSg5534: hypothetical protein [K02915]
* PODANSg2067: hypothetical protein [K02918]
* PODANSg5655: hypothetical protein [K02917]
* PODANSg8024: hypothetical protein [K02920]
* PODANSg09975: hypothetical protein [K02920]
* PODANSg021: hypothetical protein [K02922]
* PODANSg5115: hypothetical protein [K02921]
* PODANSg9050: hypothetical protein [K02921]
* PODANSg8780: hypothetical protein [K02923]
* PODANSg5137: hypothetical protein [K02924]
* PODANSg6264: hypothetical protein [K02927]
* PODANSg5367: hypothetical protein [K02928]
* PODANSg09727: hypothetical protein [K02929]
* PODANSg5730: hypothetical protein [K02941]
* PODANSg9172: hypothetical protein [K02942]
* PODANSg4138: hypothetical protein [K02943]
